Organism: Arabidopsis thaliana
Source: MapMan bin assignment (MapMan store resource 532)

Genes assigned to this bin (1):
- AT1G67350 (NADH-ubiquinone oxidoreductase)

MapMan bin: Cellular respiration > oxidative phosphorylation > NADH dehydrogenase complex > non-core modules > component P1
Identifier: 2.4.1.4.8
Parent bin: Cellular respiration > oxidative phosphorylation > NADH dehydrogenase complex > non-core modules
